A KEGG organism pathway
Organism: Pirellula sp. SH-Sr6A (Prokaryotes > Bacteria > Planctomycetota > Pirellula)
The steps and any description are KEGG's general ones. This genome's genes are matched to them by orthology.

## Reaction sequence 1
1. alpha-D-Glucose => alpha-D-Glucose 6-phosphate. ATP + alpha-D-Glucose <=> ADP + alpha-D-Glucose 6-phosphate (R01786, EC 2.7.1.2). Catalysed by glucokinase: glcK_1 (VN12_22195), glcK_2 (VN12_23870). Alternatively: Polyphosphate + alpha-D-Glucose <=> Polyphosphate + alpha-D-Glucose 6-phosphate (R02189, EC 2.7.1.63). Catalysed by polyphosphate glucokinase: ppgK (VN12_10095).
2. alpha-D-Glucose 6-phosphate <=> D-Glucose 1-phosphate. D-Glucose 1-phosphate <=> alpha-D-Glucose 6-phosphate (R00959, EC 5.4.2.2). Catalysed by phosphoglucomutase: pgcA (VN12_12920).
3. D-Glucose 1-phosphate <=> UDP-glucose. UTP + D-Glucose 1-phosphate <=> Diphosphate + UDP-glucose (R00289, EC 2.7.7.9). Catalysed by UTP--glucose-1-phosphate uridylyltransferase: gtaB (VN12_19885).

## Reaction sequence 2
1. D-Fructose 6-phosphate <=> D-Mannose 6-phosphate. D-Mannose 6-phosphate <=> D-Fructose 6-phosphate (R00772, EC 5.3.1.8). Catalysed by mannose-6-phosphate isomerase: yvyI (VN12_09135).
2. D-Mannose 6-phosphate <=> D-Mannose 1-phosphate (R01818, EC 5.4.2.8). Catalysed by phosphomannomutase: glmM (VN12_04805).
3. D-Mannose 1-phosphate <=> GDP-mannose. GTP + D-Mannose 1-phosphate <=> Diphosphate + GDP-mannose (R00885, EC 2.7.7.13). Catalysed by mannose-1-phosphate guanylyltransferase: rfbM (VN12_17240).
4. GDP-mannose => GDP-4-dehydro-6-deoxy-D-mannose. GDP-mannose <=> GDP-4-dehydro-6-deoxy-D-mannose + H2O (R00888, EC 4.2.1.47). Catalysed by GDPmannose 4,6-dehydratase: gmd_1 (VN12_06875), gmd_2 (VN12_25685).
5. GDP-4-dehydro-6-deoxy-D-mannose => GDP-4-amino-4,6-dideoxy-alpha-D-mannose. GDP-4-amino-4,6-dideoxy-alpha-D-mannose + 2-Oxoglutarate <=> GDP-4-dehydro-6-deoxy-D-mannose + L-Glutamate (R10460, EC 2.6.1.102). Catalysed by perosamine synthetase: epsN_1 (VN12_04535).

## Reaction sequence 3
1. UDP-glucose => UDP-glucuronate. UDP-glucose + H2O + 2 NAD+ <=> UDP-glucuronate + 2 NADH + 2 H+ (R00286, EC 1.1.1.22). Catalysed by UDPglucose 6-dehydrogenase: tuaD (VN12_11885).
2. UDP-glucuronate <=> UDP-D-galacturonate (R01385, EC 5.1.3.6). Catalysed by UDP-glucuronate 4-epimerase: lnpD (VN12_09125).

## Reaction sequence 4 (genes listed for only part of it)
1. D-Fructose 6-phosphate => D-Glucosamine 6-phosphate. L-Glutamine + D-Fructose 6-phosphate <=> L-Glutamate + D-Glucosamine 6-phosphate (R00768, EC 2.6.1.16). Catalysed by glutamine---fructose-6-phosphate transaminase (isomerizing): glmS (VN12_23955).
2. D-Glucosamine 6-phosphate => N-Acetyl-D-glucosamine 6-phosphate. Reaction R02058. No gene is listed for this step.
3. N-Acetyl-D-glucosamine 6-phosphate <=> N-Acetyl-alpha-D-glucosamine 1-phosphate. Reaction R08193. No gene is listed for this step.
4. N-Acetyl-alpha-D-glucosamine 1-phosphate => UDP-N-acetyl-alpha-D-glucosamine. UTP + N-Acetyl-alpha-D-glucosamine 1-phosphate <=> Diphosphate + UDP-N-acetyl-alpha-D-glucosamine (R00416, EC 2.7.7.23). Catalysed by UDP-N-acetylglucosamine/UDP-N-acetylgalactosamine diphosphorylase: VN12_17245; UDP-N-acetylglucosamine pyrophosphorylase: glmU (VN12_17465).

## Further reactions
* UDP-N-acetyl-3-(1-carboxyvinyl)-D-glucosamine => UDP-N-acetylmuramate. UDP-N-acetylmuramate + NAD+ <=> UDP-N-acetyl-3-(1-carboxyvinyl)-D-glucosamine + NADH + H+ (R03191, EC 1.3.1.98). Catalysed by UDP-N-acetylmuramate dehydrogenase: murB (VN12_18090).
* UDP-N-acetyl-3-(1-carboxyvinyl)-D-glucosamine => UDP-N-acetylmuramate. UDP-N-acetylmuramate + NADP+ <=> UDP-N-acetyl-3-(1-carboxyvinyl)-D-glucosamine + NADPH + H+ (R03192, EC 1.3.1.98). Catalysed by UDP-N-acetylmuramate dehydrogenase: murB.
* N-Acetyl-alpha-D-galactosamine 1-phosphate <=> UDP-N-acetyl-D-galactosamine. UTP + N-Acetyl-alpha-D-galactosamine 1-phosphate <=> Diphosphate + UDP-N-acetyl-D-galactosamine (R10183, EC 2.7.7.83). Catalysed by UDP-N-acetylglucosamine/UDP-N-acetylgalactosamine diphosphorylase: VN12_17245.
* UDP-glucuronate => UDP-D-xylose. UDP-glucuronate <=> UDP-D-xylose + CO2 (R01384, EC 4.1.1.35). Catalysed by UDP-glucuronate decarboxylase: VN12_12850.
* alpha-D-Galactose 1-phosphate <=> UDP-alpha-D-galactose. UDP-glucose + alpha-D-Galactose 1-phosphate <=> D-Glucose 1-phosphate + UDP-alpha-D-galactose (R00955, EC 2.7.7.12). Catalysed by UDPglucose--hexose-1-phosphate uridylyltransferase: galT (VN12_13410).
* UDP-glucose <=> UDP-alpha-D-galactose (R00291, EC 5.1.3.2). Catalysed by UDP-glucose 4-epimerase: galE_1 (VN12_09925).
* D-Glucosamine 6-phosphate => D-Fructose 6-phosphate. D-Glucosamine 6-phosphate + H2O <=> D-Fructose 6-phosphate + Ammonia (R00765, EC 3.5.99.6). Catalysed by glucosamine-6-phosphate deaminase: nagB_1 (VN12_07335), nagB_2 (VN12_07895), nagB_3 (VN12_09380).
* UDP-N-acetyl-alpha-D-glucosamine <=> UDP-N-acetyl-D-galactosamine (R00418, EC 5.1.3.7). Catalysed by UDP-N-acetylglucosamine/UDP-N-acetyl-alpha-D-glucosaminouronate 4-epimerase: VN12_03200.
* UDP-N-acetyl-alpha-D-glucosamine <=> UDP-N-acetyl-D-mannosamine (R00420, EC 5.1.3.14). Catalysed by UDP-N-acetylglucosamine 2-epimerase (non-hydrolysing): wecB (VN12_06885).
* N-Acetyl-D-glucosamine <=> N-Acetyl-D-mannosamine (R01207, EC 5.1.3.8). Catalysed by N-acylglucosamine 2-epimerase: ce (VN12_04925).
* N-Acetyl-D-glucosamine 6-phosphate => D-Glucosamine 6-phosphate. N-Acetyl-D-glucosamine 6-phosphate + H2O <=> D-Glucosamine 6-phosphate + Acetate (R02059, EC 3.5.1.25). Catalysed by N-acetylglucosamine-6-phosphate deacetylase: nagA_1 (VN12_17555), nagA_3 (VN12_19345).
* N-Acetylmuramic acid 6-phosphate <=> N-Acetyl-D-glucosamine 6-phosphate. (R)-Lactate + N-Acetyl-D-glucosamine 6-phosphate <=> N-Acetylmuramic acid 6-phosphate + H2O (R08555, EC 4.2.1.126). Catalysed by N-acetylmuramic acid 6-phosphate etherase: murQ (VN12_03360).
* alpha-D-Glucose 6-phosphate <=> beta-D-Fructose 6-phosphate (R02740, EC 5.3.1.9). Catalysed by glucose-6-phosphate isomerase: pgi (VN12_13670).
* alpha-D-Glucose 6-phosphate <=> D-Fructose 6-phosphate (R13199, EC 5.3.1.9). Catalysed by glucose-6-phosphate isomerase: pgi.
* D-Glucose 1-phosphate <=> ADP-glucose. ATP + D-Glucose 1-phosphate <=> Diphosphate + ADP-glucose (R00948, EC 2.7.7.27). Catalysed by glucose-1-phosphate adenylyltransferase: glgC_1 (VN12_11020), glgC_2 (VN12_20915).
* D-Glucose 1-phosphate <=> CDP-glucose. CTP + D-Glucose 1-phosphate <=> Diphosphate + CDP-glucose (R00956, EC 2.7.7.33). Catalysed by glucose-1-phosphate cytidylyltransferase: rfbF (VN12_03270).
* GDP-mannose <=> GDP-L-galactose (R00889, EC 5.1.3.18). Catalysed by GDP-D-mannose 3', 5'-epimerase: chmD (VN12_07765).
* GDP-mannose <=> GDP-L-gulose (R07672, EC 5.1.3.18). Catalysed by GDP-D-mannose 3', 5'-epimerase: chmD.
* D-Fructose => D-Fructose 6-phosphate. ATP + D-Fructose <=> ADP + D-Fructose 6-phosphate (R00760, EC 2.7.1.4). Catalysed by fructokinase: VN12_07555.

Name of this pathway: Amino sugar and nucleotide sugar metabolism - Pirellula sp. SH-Sr6A
KEGG pathway pir00520
Class: Metabolism > Glycan biosynthesis and metabolism

## Modules complete in this genome
* UDP-Glc biosynthesis, Glc => UDP-Glc (M00549)
* UDP-GlcA/GalA biosynthesis, UDP-Glc => UDP-GlcA => UDP-GalA (M00999)
* GDP-D-Rha4N biosynthesis, Fru-6P => GDP-D-Rha4N (M01006)
* GDP-Man biosynthesis, Fru-6P => GDP-Man (M01000)
